Pathway: pirenzepine pharmacodynamics pathway
Species: Heterocephalus glaber
Database: Rat Genome Database Pathway Ontology annotations
Description: The pathway of pirenzepine-target interaction and of the biochemical or physiological responses to drug.  Genetic variations can cause differences in the response of the organism to the drug.
Identifier: PW:0001884
Parent terms: is a pirenzepine drug pathway
Evidence codes: ISO sequence orthology

Genes annotated directly: ISO from SMPDB (10):
- Atp4a (ATPase H+/K+ transporting subunit alpha)
- Atp4b (ATPase H+/K+ transporting subunit beta)
- Ca1 (carbonic anhydrase 1)
- Cckbr (cholecystokinin B receptor)
- Chrm3 (cholinergic receptor muscarinic 3)
- Clic2 (CLIC family member 2)
- Gast (gastrin)
- Hrh2 (histamine receptor H2)
- Slc26a3 (solute carrier family 26 member 3)
- Sst (somatostatin)
